Organism: Albidovulum inexpectatum. Proteins placed by automatic annotation (unreviewed entries).

Sub-pathway: (S)-tetrahydrodipicolinate from L-aspartate
Step 1 of 4: aspartate kinase (EC 2.7.2.4). Genes: LV82_01140 (A0A2S5JIA6)
  L-aspartate + ATP = 4-phospho-L-aspartate + ADP [RHEA:23776]
Step 2 of 4: aspartate-semialdehyde dehydrogenase (EC 1.2.1.11). Genes: asd (LV82_00239, A0A2S5JLN0)
  L-aspartate 4-semialdehyde + phosphate + NADP(+) = 4-phospho-L-aspartate + NADPH + H(+) [RHEA:24284]
Step 3 of 4: 4-hydroxy-tetrahydrodipicolinate synthase (EC 4.3.3.7). Genes: dapA (LV82_02736, A0A2S5JE35)
  L-aspartate 4-semialdehyde + pyruvate = (2S,4S)-4-hydroxy-2,3,4,5-tetrahydrodipicolinate + H2O + H(+) [RHEA:34171]
Step 4 of 4: 4-hydroxy-tetrahydrodipicolinate reductase (EC 1.17.1.8). Genes: dapB (LV82_00505, A0A2S5JLZ7)
  (S)-2,3,4,5-tetrahydrodipicolinate + NADP(+) + H2O = (2S,4S)-4-hydroxy-2,3,4,5-tetrahydrodipicolinate + NADPH + H(+) [RHEA:35331]
  (S)-2,3,4,5-tetrahydrodipicolinate + NAD(+) + H2O = (2S,4S)-4-hydroxy-2,3,4,5-tetrahydrodipicolinate + NADH + H(+) [RHEA:35323]

Sub-pathway: LL-2,6-diaminopimelate from (S)-tetrahydrodipicolinate (succinylase route)
Step 1 of 3: 2,3,4,5-tetrahydropyridine-2,6-dicarboxylate N-succinyltransferase (EC 2.3.1.117). Genes: dapD (LV82_02831, A0A2S5JDW5)
  (S)-2,3,4,5-tetrahydrodipicolinate + succinyl-CoA + H2O = (S)-2-succinylamino-6-oxoheptanedioate + CoA [RHEA:17325]
Step 3 of 3: succinyl-diaminopimelate desuccinylase (EC 3.5.1.18). Genes: dapE (LV82_02711, A0A2S5JDU8)
  N-succinyl-(2S,6S)-2,6-diaminopimelate + H2O = (2S,6S)-2,6-diaminopimelate + succinate [RHEA:22608]

Sub-pathway: DL-2,6-diaminopimelate from LL-2,6-diaminopimelate
Step 1 of 1: diaminopimelate epimerase (EC 5.1.1.7). Genes: dapF (LV82_00441, A0A2S5JLW3)
  (2S,6S)-2,6-diaminopimelate = meso-2,6-diaminopimelate [RHEA:15393]

Sub-pathway: L-lysine from DL-2,6-diaminopimelate
Step 1 of 1: diaminopimelate decarboxylase (EC 4.1.1.20). Genes: lysA (LV82_01885, A0A2S5JGA6)
  meso-2,6-diaminopimelate + H(+) = L-lysine + CO2 [RHEA:15101]

Pathway: L-lysine biosynthesis via DAP pathway (amino-acid biosynthesis) in Albidovulum inexpectatum.
